Pathway: Arginine and proline metabolism - Dromaius novaehollandiae (emu)
KEGG pathway dne00330
Organism: Dromaius novaehollandiae (emu) (Eukaryotes > Animals > Birds > Palaeognathae)
Projected from a reference pathway through KEGG orthologs, so not all of it need apply to this organism.
Class: Metabolism > Amino acid metabolism

## Proline metabolism (module M00972, complete in this genome)
1) L-Ornithine <=> L-Glutamate 5-semialdehyde. L-Ornithine + 2-Oxoglutarate <=> L-Glutamate 5-semialdehyde + L-Glutamate (R00667, EC 2.6.1.13). Catalysed by ornithine--oxo-acid transaminase: OAT (112992677).
2) L-Glutamate 5-semialdehyde <=> (S)-1-Pyrroline-5-carboxylate. L-Glutamate 5-semialdehyde <=> (S)-1-Pyrroline-5-carboxylate + H2O (R03314). Non-enzymatic.
3) (S)-1-Pyrroline-5-carboxylate <=> L-Proline. L-Proline + NAD+ <=> (S)-1-Pyrroline-5-carboxylate + NADH + H+ (R01248, EC 1.5.1.2). Catalysed by pyrroline-5-carboxylate reductase: PYCR1 (112990987), PYCR3 (112991251). Alternatively: L-Proline + NADP+ <=> (S)-1-Pyrroline-5-carboxylate + NADPH + H+ (R01251, EC 1.5.1.2). Catalysed by pyrroline-5-carboxylate reductase: PYCR1, PYCR3.
4) L-Proline => (S)-1-Pyrroline-5-carboxylate. L-Proline + Quinone <=> (S)-1-Pyrroline-5-carboxylate + Hydroquinone (R01253, EC 1.5.5.2). Catalysed by proline dehydrogenase: PRODH (112987156).

## Creatine pathway (module M00047, complete in this genome)
1) L-Arginine <=> Guanidinoacetate. L-Arginine + Glycine <=> L-Ornithine + Guanidinoacetate (R00565, EC 2.1.4.1). Catalysed by glycine amidinotransferase: GATM (112996031).
2) Guanidinoacetate => Creatine. S-Adenosyl-L-methionine + Guanidinoacetate <=> S-Adenosyl-L-homocysteine + Creatine (R01883, EC 2.1.1.2). Catalysed by guanidinoacetate N-methyltransferase: GAMT (112993212).
3) Creatine => Phosphocreatine. ATP + Creatine <=> ADP + Phosphocreatine (R01881, EC 2.7.3.2). Catalysed by creatine kinase: CKMT2 (112983649), CKB (112989921), 112992461.
4) Phosphocreatine => Creatinine. Phosphocreatine <=> Creatinine + Orthophosphate (R07420). Non-enzymatic.

## Proline biosynthesis, glutamate => proline (module M00015, complete in this genome)
1) L-Glutamate => L-Glutamyl 5-phosphate. ATP + L-Glutamate <=> ADP + L-Glutamyl 5-phosphate (R00239, EC 2.7.2.11). Catalysed by delta-1-pyrroline-5-carboxylate synthetase: ALDH18A1 (112992661).
2) L-Glutamyl 5-phosphate => L-Glutamate 5-semialdehyde. L-Glutamate 5-semialdehyde + Orthophosphate + NADP+ <=> L-Glutamyl 5-phosphate + NADPH + H+ (R03313, EC 1.2.1.41). Catalysed by delta-1-pyrroline-5-carboxylate synthetase: ALDH18A1.
3) L-Glutamate 5-semialdehyde <=> (S)-1-Pyrroline-5-carboxylate. L-Glutamate 5-semialdehyde <=> (S)-1-Pyrroline-5-carboxylate + H2O (R03314). Non-enzymatic.
4) (S)-1-Pyrroline-5-carboxylate <=> L-Proline. Reaction R01251 (PYCR1, PYCR3), as in step 3 of module M00972.

## Polyamine biosynthesis, arginine => ornithine => putrescine (module M00134, complete in this genome)
1) L-Arginine => L-Ornithine. L-Arginine + H2O <=> L-Ornithine + Urea (R00551, EC 3.5.3.1). Catalysed by arginase: ARG2 (112980743).
2) L-Ornithine => Putrescine. L-Ornithine <=> Putrescine + CO2 (R00670, EC 4.1.1.17). Catalysed by ornithine decarboxylase: ODC1 (112981513).

## GABA biosynthesis, eukaryotes, putrescine => GABA (module M00135, complete in this genome)
1) Putrescine => N-Acetylputrescine. Reaction R01156. No gene is listed for this step.
2) N-Acetylputrescine => N4-Acetylaminobutanal. N-Acetylputrescine + H2O + Oxygen <=> N4-Acetylaminobutanal + Ammonia + Hydrogen peroxide (R04025, EC 1.4.3.4). Catalysed by monoamine oxidase: 112993631, MAOB (112993633).
3) N4-Acetylaminobutanal => 4-Acetamidobutanoate. N4-Acetylaminobutanal + NAD+ + H2O <=> 4-Acetamidobutanoate + NADH + H+ (R05050, EC 1.2.1.3). Catalysed by aldehyde dehydrogenase (NAD+): ALDH3A2 (112983926), ALDH2 (112991848); aldehyde dehydrogenase family 9 member A1: ALDH9A1 (112983696); aldehyde dehydrogenase family 7 member A1: ALDH7A1 (112992375).
4) 4-Acetamidobutanoate => 4-Aminobutanoate. Reaction R01987. No gene is listed for this step.

## Polyamine biosynthesis, arginine => agmatine => putrescine => spermidine (module M00133, partly present)
1) L-Arginine => Agmatine. L-Arginine <=> Agmatine + CO2 (R00566, EC 4.1.1.19). Catalysed by arginine decarboxylase: AZIN2 (112982131).
2) Agmatine => Putrescine. Reaction R01157. No gene is listed for this step.
3) New starting compound: S-Adenosyl-L-methionine => S-Adenosylmethioninamine. S-Adenosyl-L-methionine + H+ <=> S-Adenosylmethioninamine + CO2 (R00178, EC 4.1.1.50). Catalysed by S-adenosylmethionine decarboxylase: AMD1 (112995134).
4) S-Adenosylmethioninamine + Putrescine => Spermidine. S-Adenosylmethioninamine + Putrescine <=> 5'-Methylthioadenosine + Spermidine (R01920, EC 2.5.1.16). Catalysed by spermidine synthase: SRM (112980533).

## Further reactions
  L-Glutamate 5-semialdehyde => L-Glutamate. L-Glutamate 5-semialdehyde + NADP+ + H2O <=> L-Glutamate + NADPH + H+ (R13148, EC 1.2.1.88). Catalysed by 1-pyrroline-5-carboxylate dehydrogenase: ALDH4A1 (112990635).
  L-Arginine => N(omega)-Hydroxyarginine. L-Arginine + Oxygen + NADPH + H+ <=> N(omega)-Hydroxyarginine + NADP+ + H2O (R00558, EC 1.14.13.39). Catalysed by nitric-oxide synthase, brain: NOS1 (112994650); nitric-oxide synthase, inducible: NOS2 (112987008); nitric-oxide synthase, endothelial: NOS3 (112978916).
  N(omega)-Hydroxyarginine => Nitric oxide. NADPH + 2 N(omega)-Hydroxyarginine + 2 Oxygen + H+ <=> NADP+ + 2 Nitric oxide + 2 L-Citrulline + 2 H2O (R00111, EC 1.14.13.39). Catalysed by nitric-oxide synthase, brain: NOS1; nitric-oxide synthase, inducible: NOS2; nitric-oxide synthase, endothelial: NOS3.
  4-Guanidinobutanoate <=> 4-Aminobutanoate. 4-Guanidinobutanoate + H2O <=> 4-Aminobutanoate + Urea (R01990, EC 3.5.3.7). Catalysed by taurocyamine/4-guanidinobutanoate/3-guanidinopropanoate hydrolase: AGMAT (112988469).
  4-Aminobutanoate => 4-Guanidinobutanoate. L-Arginine + 4-Aminobutanoate <=> L-Ornithine + 4-Guanidinobutanoate (R01989, EC 2.1.4.1). Catalysed by glycine amidinotransferase: GATM.
  4-Aminobutanoate <=> Homocarnosine. ATP + L-Histidine + 4-Aminobutanoate <=> ADP + Orthophosphate + Homocarnosine (R01991, EC 6.3.2.11). Catalysed by carnosine synthase: CARNS1 (112988613).
  4-Aminobutanoate => Homocarnosine. Homocarnosine + H2O <=> 4-Aminobutanoate + L-Histidine (R01992, EC 3.4.13.18, 3.4.13.20). Catalysed by beta-Ala-His dipeptidase: CNDP1 (112983541); cytosolic nonspecific dipeptidase: CNDP2 (112983543).
  Putrescine => 4-Aminobutyraldehyde. Putrescine + Oxygen + H2O <=> 4-Aminobutyraldehyde + Ammonia + Hydrogen peroxide (R01151, EC 1.4.3.22). Catalysed by diamine oxidase: AOC1 (112994715).
  4-Aminobutyraldehyde => 4-Aminobutanoate. 4-Aminobutyraldehyde + NADP+ + H2O <=> 4-Aminobutanoate + NADPH + H+ (R01986, EC 1.2.1.3). Catalysed by aldehyde dehydrogenase (NAD+): ALDH3A2, ALDH2; aldehyde dehydrogenase family 9 member A1: ALDH9A1; aldehyde dehydrogenase family 7 member A1: ALDH7A1.
  4-Aminobutyraldehyde => 4-Aminobutanoate. 4-Aminobutyraldehyde + NAD+ + H2O <=> 4-Aminobutanoate + NADH + H+ (R02549, EC 1.2.1.3). Catalysed by aldehyde dehydrogenase (NAD+): ALDH3A2, ALDH2; aldehyde dehydrogenase family 9 member A1: ALDH9A1; aldehyde dehydrogenase family 7 member A1: ALDH7A1.
  Putrescine => N-Acetylputrescine. Acetyl-CoA + Putrescine <=> CoA + N-Acetylputrescine (R01154, EC 2.3.1.57). Catalysed by diamine N-acetyltransferase: SAT1 (112985057).
  S-Adenosylmethioninamine + Spermidine => Spermine. S-Adenosylmethioninamine + Spermidine <=> 5'-Methylthioadenosine + Spermine (R02869, EC 2.5.1.22). Catalysed by spermine synthase: SMS (112995629).
  Spermine => Spermidine. Spermine + Oxygen + H2O <=> Spermidine + 3-Aminopropanal + Hydrogen peroxide (R09076, EC 1.5.3.16). Catalysed by spermine oxidase: SMOX (112996355).
  L-Glutamate 5-semialdehyde => L-Glutamate. L-Glutamate 5-semialdehyde + NAD+ + H2O <=> L-Glutamate + NADH + H+ (R00245, EC 1.2.1.88). Catalysed by 1-pyrroline-5-carboxylate dehydrogenase: ALDH4A1.
  (S)-1-Pyrroline-5-carboxylate => L-Glutamate. (S)-1-Pyrroline-5-carboxylate + NAD+ + 2 H2O <=> L-Glutamate + NADH + H+ (R00707, EC 1.2.1.88). Catalysed by 1-pyrroline-5-carboxylate dehydrogenase: ALDH4A1.
  L-Proline => Hydroxyproline. L-Proline + 2-Oxoglutarate + Oxygen <=> Hydroxyproline + Succinate + CO2 (R01252, EC 1.14.11.2). Catalysed by prolyl 4-hydroxylase: P4HA1 (112986632), P4HA3 (112989990), P4HA2 (112994113).
  L-1-Pyrroline-3-hydroxy-5-carboxylate => Hydroxyproline. Hydroxyproline + NAD+ <=> L-1-Pyrroline-3-hydroxy-5-carboxylate + NADH + H+ (R03291, EC 1.5.1.2). Catalysed by pyrroline-5-carboxylate reductase: PYCR1, PYCR3.
  L-1-Pyrroline-3-hydroxy-5-carboxylate => Hydroxyproline. Hydroxyproline + NADP+ <=> L-1-Pyrroline-3-hydroxy-5-carboxylate + NADPH + H+ (R03293, EC 1.5.1.2). Catalysed by pyrroline-5-carboxylate reductase: PYCR1, PYCR3.
  L-4-Hydroxyglutamate semialdehyde => L-erythro-4-Hydroxyglutamate. L-erythro-4-Hydroxyglutamate + NADH + H+ <=> L-4-Hydroxyglutamate semialdehyde + NAD+ + H2O (R05051, EC 1.2.1.88). Catalysed by 1-pyrroline-5-carboxylate dehydrogenase: ALDH4A1.
  L-erythro-4-Hydroxyglutamate => (4R)-4-Hydroxy-2-oxoglutarate. L-erythro-4-Hydroxyglutamate + 2-Oxoglutarate <=> (4R)-4-Hydroxy-2-oxoglutarate + L-Glutamate (R05052, EC 2.6.1.1). Catalysed by aspartate aminotransferase, cytoplasmic: GOT1 (112984802); aspartate aminotransferase, mitochondrial: GOT2 (112987445).
  (4R)-4-Hydroxy-2-oxoglutarate => Glyoxylate + Pyruvate. (4R)-4-Hydroxy-2-oxoglutarate <=> Pyruvate + Glyoxylate (R00471, EC 4.1.3.16). Catalysed by 4-hydroxy-2-oxoglutarate aldolase: HOGA1 (112984791).
  L-1-Pyrroline-3-hydroxy-5-carboxylate => L-erythro-4-Hydroxyglutamate. L-1-Pyrroline-3-hydroxy-5-carboxylate + NAD+ + 2 H2O <=> L-erythro-4-Hydroxyglutamate + NADH + H+ (R04444, EC 1.2.1.88). Catalysed by 1-pyrroline-5-carboxylate dehydrogenase: ALDH4A1.
  L-1-Pyrroline-3-hydroxy-5-carboxylate => L-erythro-4-Hydroxyglutamate. L-1-Pyrroline-3-hydroxy-5-carboxylate + NADP+ + 2 H2O <=> L-erythro-4-Hydroxyglutamate + NADPH + H+ (R04445, EC 1.2.1.88). Catalysed by 1-pyrroline-5-carboxylate dehydrogenase: ALDH4A1.
  D-Proline => 1-Pyrroline-2-carboxylate. D-Proline + Oxygen <=> 1-Pyrroline-2-carboxylate + Hydrogen peroxide (R02894, EC 1.4.3.3). Catalysed by D-amino-acid oxidase: DAO (112991744).
  Peptide => L-Proline. Peptide + H2O <=> L-Proline + Peptide (R00135, EC 3.4.11.5). Catalysed by cytosol aminopeptidase: LAP3 (112996492).
  trans-3-Hydroxy-L-proline => 1-Pyrroline-2-carboxylate. trans-3-Hydroxy-L-proline <=> 1-Pyrroline-2-carboxylate + H2O (R04374, EC 4.2.1.77). Catalysed by trans-L-3-hydroxyproline dehydratase: L3HYPDH (112992064).

## Modules complete in this genome
  Polyamine biosynthesis, arginine => ornithine => putrescine (M00134)
  GABA biosynthesis, eukaryotes, putrescine => GABA (M00135)
  Creatine pathway (M00047)
  Proline biosynthesis, glutamate => proline (M00015)
  Proline degradation, proline => glutamate (M00970)
  Proline metabolism (M00972)
